# Hippo signaling pathway - Macaca fascicularis (crab-eating macaque)
KEGG pathway mcf04390
Organism: Macaca fascicularis (crab-eating macaque) (Eukaryotes > Animals > Mammals > Primates)
Projected from a reference pathway through KEGG orthologs, so not all of it need apply to this organism.
Class: Environmental Information Processing > Signal transduction

Hippo signaling is an evolutionarily conserved signaling pathway that controls organ size from flies to humans. In humans and mice, the pathway consists of the MST1 and MST2 kinases, their cofactor Salvador and LATS1 and LATS2. In response to high cell densities, activated LATS1/2 phosphorylates the transcriptional coactivators YAP and TAZ, promoting its cytoplasmic localization, leading to cell apoptosis and restricting organ size overgrowth. When the Hippo pathway is inactivated at low cell density, YAP/TAZ translocates into the nucleus to bind to the transcription enhancer factor (TEAD/TEF) family of transcriptional factors to promote cell growth and proliferation. YAP/TAZ also interacts with other transcriptional factors or signaling molecules, by which Hippo pathway-mediated processes are interconnected with those of other key signaling cascades, such as those mediated by TGF-beta and Wnt growth factors.

Interactions and regulation (reference wiring, genes placed by orthology)
* Key: -> activation, -| inhibition, => induced expression, =| repressed expression, --- binding, -+- dissociation, ..> indirect effect, -/- lost interaction, ... state change.
* CRB2/CRB1 --- CRB2/CRB1
* CDH1 --- CDH1
* PARD3 --- PARD6G/PARD6B/PARD6A
* PARD6G/PARD6B/PARD6A --- PRKCZ/PRKCI
* PATJ --- PALS1
* PALS1 --- AMOT
* AMOT --- YAP1/WWTR1
* LIMD1/AJUBA -| SAV1; LATS1/LATS2
* LATS1/LATS2 -| YAP1/WWTR1 (phosphorylation)
* the complex of LLGL1/LLGL2 + SCRIB + DLG1 group (DLG1, DLG2, DLG3, DLG4, DLG5) -| YAP1/WWTR1 (indirect effect)
* the complex of WWC1 + NF2 + FRMD1/FRMD6 -> STK3 (indirect effect)
* STK3 -> LATS1/LATS2; MOB1B/MOB1A (phosphorylation)
* BTRC/FBXW11 -| YAP1/WWTR1
* CSNK1D/CSNK1E -| YAP1/WWTR1
* the complex of YAP1/WWTR1 + TP73 => BBC3
* the complex of YAP1/WWTR1 + TEAD2 group (TEAD2, TEAD1, TEAD3, TEAD4) => CCN2; GLI2
* TGFB1/TGFB2/TGFB3 -> TGFBR1/TGFBR2
* TGFBR1/TGFBR2 -> SMAD2/SMAD3 (phosphorylation)
* SMAD2/SMAD3 -> BMPR1A/BMPR1B/BMPR2; SMAD1 (phosphorylation)
* SMAD2/SMAD3 --- SMAD4
* BMPR1A/BMPR1B/BMPR2 -> SMAD1 (phosphorylation)
* SMAD1 --- SMAD4
* the complex of SMAD7 + YAP1 -| TGFBR1/TGFBR2; SMAD2/SMAD3
* RASSF6 -| STK3
* RASSF1 -> STK3
* PPP2CA group (PPP2CA, PPP2CB, PPP2R1B, PPP2R1A, PPP2R2A, PPP2R2C, PPP2R2B, PPP2R2D) -| STK3 (dephosphorylation)
* PPP2CA group -> YAP1/WWTR1 (dephosphorylation)
* the complex of PPP1CC/PPP1CB/PPP1CA + TP53BP2 -> YAP1/WWTR1 (dephosphorylation)
* YAP1/WWTR1 => AREG; BIRC5/102133017 [BIRC5]; AFP; ITGB2; FGF1
* the complex of SMAD4 + YAP1/WWTR1 + SMAD2/SMAD3 => SMAD7; SERPINE1; CCN2
* BMP2 group (BMP2, BMP4, BMP5, BMP6, BMP7, BMP8B, BMP8A, GDF5, GDF6, GDF7, AMH) -> BMPR1A/BMPR1B/BMPR2
* WNT1 group (WNT1, WNT2, WNT2B, WNT3, WNT3A, WNT4, WNT5B, WNT5A, WNT6, WNT7B, WNT7A, WNT8A, WNT8B, WNT9A, WNT9B, WNT10B, WNT10A, WNT11, WNT16) -> FZD1 group (FZD1, FZD7, FZD2, FZD3, FZD4, FZD8, FZD5, FZD6, FZD10, FZD9)
* FZD1 group -> DVL3/DVL1/DVL2
* the complex of CSNK1D/CSNK1E + DVL3/DVL1/DVL2 -| GSK3B
* GSK3B -| the complex of CTNNB1 + APC2/APC + AXIN1/AXIN2 (phosphorylation)
* the complex of WWTR1 + YWHAQ group (YWHAQ, YWHAB, YWHAZ, YWHAE, YWHAH, YWHAG, 102138573 [YWHAB_Q_Z], 107126481 [YWHAB_Q_Z], 123573615 [YWHAB_Q_Z], 101865451 [YWHAE]) -| CSNK1D/CSNK1E
* CTNNB1 -> TCF7 group (TCF7, TCF7L1, TCF7L2, LEF1)
* the complex of SMAD1 + SMAD4 + YAP1 => ID1; ID2
* the complex of TCF7 group + TEAD2 group + YAP1 => AXIN1/AXIN2; NKD2/NKD1; MYC; CCND1/CCND2/CCND3; SOX2; SNAI2; BIRC3 group (BIRC3, BIRC2, BIRC5, 102133017 [BIRC5])
* ACTG1 group (ACTG1, ACTB, 102118153 [ACTB_G1], 102120642 [ACTB_G1], 102145994 [ACTB_G1]) -> STK3 (indirect effect)
* CTNNA1/CTNNA3/CTNNA2 -> YWHAQ group
* YWHAQ group --- YAP1/WWTR1

Genes
* WNT2 (102129174): protein Wnt-2 isoform X1 [K00182]
* WNT2B (102130917): protein Wnt-2b [K00182]
* WNT3 (102129654): proto-oncogene Wnt-3 isoform X1 [K00312]
* WNT3A (102131688): protein Wnt-3a isoform X1 [K00312]
* WNT4 (102143058): protein Wnt-4 isoform X1 [K00408]
* WNT5B (102129552): protein Wnt-5b isoform X1 [K00444]
* WNT5A (102146380): protein Wnt-5a isoform X1 [K00444]
* WNT6 (102132660): protein Wnt-6 [K00445]
* WNT7B (102135636): protein Wnt-7b isoform X2 [K00572]
* WNT7A (102137321): protein Wnt-7a isoform X1 [K00572]
* WNT8A (102120527): protein Wnt-8a isoform X1 [K00714]
* WNT8B (102121324): protein Wnt-8b [K00714]
* WNT9A (101867270): protein Wnt-9a isoform X1 [K01064]
* WNT9B (102130297): protein Wnt-9b [K01064]
* WNT10B (102121241): protein Wnt-10b isoform X2 [K01357]
* WNT10A (102133672): protein Wnt-10a [K01357]
* WNT11 (102130649): protein Wnt-11 isoform X2 [K01384]
* WNT16 (102142460): protein Wnt-16 [K01558]
* APC2 (102123489): adenomatous polyposis coli protein 2 isoform X3 [K02085]
* APC (102126553): adenomatous polyposis coli protein isoform X7 [K02085]
* CTNNB1 (102146984): catenin beta-1 isoform X1 [K02105]
* AXIN1 (102142970): axin-1 isoform X1 [K02157]
* FZD2 (102121830): frizzled-2 [K02235]
* FZD3 (102115052): frizzled-3 isoform X2 [K02329]
* DVL3 (102130032): segment polarity protein dishevelled homolog DVL-3 isoform X1 [K02353]
* DVL1 (102138928): segment polarity protein dishevelled homolog DVL-1 isoform X2 [K02353]
* DVL2 (102143975): segment polarity protein dishevelled homolog DVL-2 isoform X1 [K02353]
* FZD4 (102134081): frizzled-4 isoform X2 [K02354]
* FZD8 (102129777): frizzled-8 [K02375]
* FZD5 (102143139): frizzled-5 [K02375]
* FZD6 (102131578): frizzled-6 isoform X1 [K02376]
* FZD1 (102123369): frizzled-1 [K02432]
* FZD7 (102128172): frizzled-7 [K02432]
* TCF7 (102142248): LOW QUALITY PROTEIN: transcription factor 7 [K02620]
* FZD10 (102127626): frizzled-10 [K02842]
* FZD9 (102142058): frizzled-9 [K02842]
* GSK3B (102133756): glycogen synthase kinase-3 beta isoform X1 [K03083; EC 2.7.11.26]
* WNT1 (102120871): proto-oncogene Wnt-1 [K03209]
* NKD2 (102115145): naked cuticle [K03213]
* NKD1 (102128009): naked cuticle [K03213]
* BTRC (102136827): F-box/WD repeat-containing protein 1A isoform X3 [K03362]
* FBXW11 (102143687): F-box/WD repeat-containing protein 11 isoform X1 [K03362]
* PPP2R1B (101865477): serine/threonine-protein phosphatase 2A 65 kDa regulatory subunit A beta isoform isoform X4 [K03456]
* PPP2R1A (101867273): serine/threonine-protein phosphatase 2A 65 kDa regulatory subunit A alpha isoform [K03456]
* SERPINE1 (102147003): plasminogen activator inhibitor 1 [K03982]
* PARD3 (102114934): partitioning defective 3 homolog isoform X47 [K04237]
* PPP2R2A (101926197): serine/threonine-protein phosphatase 2A 55 kDa regulatory subunit B alpha isoform isoform X2 [K04354]
* PPP2R2C (101926525): serine/threonine-protein phosphatase 2A 55 kDa regulatory subunit B gamma isoform isoform X2 [K04354]
* PPP2R2B (102125257): serine/threonine-protein phosphatase 2A 55 kDa regulatory subunit B beta isoform isoform X1 [K04354]
* PPP2R2D (102142696): serine/threonine-protein phosphatase 2A 55 kDa regulatory subunit B delta isoform isoform X1 [K04354]
* MYC (102127966): myc proto-oncogene protein [K04377]
* PPP2CA (101864925): serine/threonine-protein phosphatase 2A catalytic subunit alpha isoform isoform X3 [K04382; EC 3.1.3.16]
* PPP2CB (102137928): serine/threonine-protein phosphatase 2A catalytic subunit beta isoform isoform X1 [K04382; EC 3.1.3.16]
* AXIN2 (102129656): axin-2 isoform X2 [K04385]
* TGFBR2 (102134273): TGF-beta receptor type-2 isoform X1 [K04388; EC 2.7.11.30]
* STK3 (101925889): serine/threonine-protein kinase 3 isoform X2 [K04412]
* TCF7L1 (102125513): transcription factor 7-like 1 isoform X2 [K04490]
* TCF7L2 (102116470): transcription factor 7-like 2 isoform X1 [K04491]
* LEF1 (101925349): lymphoid enhancer-binding factor 1 isoform X2 [K04492]
* SMAD2 (101925163): mothers against decapentaplegic homolog 2 isoform X1 [K04500]
* SMAD4 (102142438): mothers against decapentaplegic homolog 4 isoform X1 [K04501]
* CCND1 (102135329): G1/S-specific cyclin-D1 [K04503]
* BMP4 (102132568): bone morphogenetic protein 4 isoform X2 [K04662]
* BMP5 (101866122): bone morphogenetic protein 5 isoform X1 [K04663]
* GDF5 (102140353): growth/differentiation factor 5 [K04664]
* AMH (102144003): muellerian-inhibiting factor [K04665]
* BMPR2 (102132657): bone morphogenetic protein receptor type-2 isoform X1 [K04671; EC 2.7.11.30]
* BMPR1A (102122481): bone morphogenetic protein receptor type-1A isoform X1 [K04673; EC 2.7.11.30]
* TGFBR1 (102115287): TGF-beta receptor type-1 isoform X3 [K04674; EC 2.7.11.30]
* SMAD1 (101867066): mothers against decapentaplegic homolog 1 [K04676]
* ID1 (102139470): DNA-binding protein inhibitor ID-1 [K04680]
* CDH1 (102143513): cadherin-1 isoform X1 [K05689]
* CTNNA1 (102133059): catenin alpha-1 isoform X1 [K05691]
* CTNNA3 (102137432): catenin alpha-3 [K05691]
* CTNNA2 (102140007): catenin alpha-2 isoform X2 [K05691]
* ACTG1 (101925802): actin, cytoplasmic 2 [K05692]
* 102118153: actin beta/gamma 1 [K05692]
* 102120642: actin, cytoskeletal 4-like [K05692]
* ACTB (102139853): actin, cytoplasmic 1 [K05692]
* 102145994: actin beta/gamma 1 [K05692]
* SNAI2 (101865447): zinc finger protein SNAI2 [K05706]
* PRKCI (102115718): protein kinase C iota type isoform X1 [K06069; EC 2.7.11.13]
* PALS1 (102143712): MAGUK p55 subfamily member 5 [K06091]
* PATJ (102145105): InaD-like protein [K06092]
* PARD6G (102125568): partitioning defective 6 homolog gamma [K06093]
* PARD6B (102133257): partitioning defective 6 homolog beta [K06093]
* PARD6A (102146526): partitioning defective 6 homolog alpha isoform X3 [K06093]
* LLGL1 (102119290): lethal(2) giant larvae protein homolog 1 isoform X1 [K06094]
* LLGL2 (102121702): LLGL scribble cell polarity complex component 2 isoform X1 [K06094]
* PPP1CC (101925057): serine/threonine-protein phosphatase PP1-gamma catalytic subunit [K06269; EC 3.1.3.16]
* PPP1CB (102133300): serine/threonine-protein phosphatase PP1-beta catalytic subunit isoform X1 [K06269; EC 3.1.3.16]
* PPP1CA (102138402): serine/threonine-protein phosphatase PP1-alpha catalytic subunit [K06269; EC 3.1.3.16]
* ITGB2 (101925124): integrin beta-2 isoform X1 [K06464]
* 101865451: 14-3-3 protein epsilon [K06630]
* YWHAE (102140425): 14-3-3 protein epsilon isoform X1 [K06630]
* MOB1B (102138634): MOB kinase activator 1 [K06685]
* MOB1A (102144561): MOB kinase activator 1 [K06685]
* CCN2 (101926338): CCN family member 2 [K06827]
* BIRC5 (102120307): baculoviral IAP repeat-containing protein 5 [K08731]
* 102133017: baculoviral IAP repeat-containing protein 5-like [K08731]
* LATS1 (102126115): serine/threonine-protein kinase LATS1 isoform X3 [K08791; EC 2.7.11.1]
* LATS2 (102131003): serine/threonine-protein kinase LATS2 isoform X1 [K08791; EC 2.7.11.1]
* CSNK1D (101926774): casein kinase I isoform X1 [K08959; EC 2.7.11.1]
* CSNK1E (102144252): casein kinase I isoform X1 [K08960; EC 2.7.11.1]
* TEAD2 (102116489): transcriptional enhancer factor TEF-4 isoform X1 [K09448]
* TEAD1 (102121161): transcriptional enhancer factor TEF-1 isoform X11 [K09448]
* TEAD3 (102122772): transcriptional enhancer factor TEF-5 isoform X1 [K09448]
* TEAD4 (102144890): transcriptional enhancer factor TEF-3 isoform X1 [K09448]
* AREG (102118341): amphiregulin [K09782]
* RASSF1 (102144868): ras association domain-containing protein 1 isoform X2 [K09850]
* RASSF6 (102128309): Ras association domain-containing protein 6 [K09854]
* BBC3 (102119825): bcl-2-binding component 3 isoform X3 [K10132]
* TP73 (102124774): tumor protein p73 isoform X2 [K10148]
* CCND2 (102119572): G1/S-specific cyclin-D2 isoform X1 [K10151]
* CCND3 (101865999): G1/S-specific cyclin-D3 isoform X1 [K10152]
* DLG4 (101865770): disks large homolog 4 isoform X3 [K11828]
* DLG2 (101867199): discs large protein 2 [K12075]
* DLG1 (102123600): disks large protein 1 [K12076]
* TGFB1 (102129546): transforming growth factor beta-1 proprotein isoform X2 [K13375]
* TGFB2 (101925182): transforming growth factor beta-2 proprotein isoform X1 [K13376]
* TGFB3 (102119907): transforming growth factor beta-3 proprotein isoform X1 [K13377]
* BMPR1B (102136230): bone morphogenetic protein receptor type-1B isoform X1 [K13578; EC 2.7.11.30]
* BIRC3 (102137780): baculoviral IAP repeat-containing protein 3 [K16060]
* BIRC2 (102138168): baculoviral IAP repeat-containing protein 2 isoform X5 [K16060]
* AFP (102130105): alpha-fetoprotein [K16144]
* SCRIB (102131715): protein scribble [K16175]
* YWHAQ (101866542): 14-3-3 protein theta [K16197]
* YWHAB (101926442): 14-3-3 protein beta/alpha [K16197]
* YWHAZ (102115184): 14-3-3 protein zeta/delta [K16197]
* 102138573: 14-3-3 protein theta-like [K16197]
* 107126481: LOW QUALITY PROTEIN: 14-3-3-like protein GF14 omicron [K16197]
* 123573615: 14-3-3 protein theta-like [K16197]
* YWHAH (101926535): 14-3-3 protein eta [K16198]
* YWHAG (102131212): 14-3-3 protein gamma [K16198]
* BMP6 (102143911): bone morphogenetic protein 6 [K16620]
* BMP7 (102128914): bone morphogenetic protein 7 [K16621]
* BMP8B (102117918): bone morphogenetic protein 8B isoform X1 [K16622]
* BMP8A (102137293): bone morphogenetic protein 8A [K16622]
* CRB2 (102115167): protein crumbs [K16681]
* CRB1 (102143170): protein crumbs [K16681]
* LIMD1 (102129412): LIM domain-containing protein [K16682]
* AJUBA (102137906): LIM domain-containing protein [K16682]
* NF2 (102139594): merlin [K16684]
* WWC1 (102120147): protein KIBRA [K16685]
* SAV1 (101925164): scaffold protein salvador [K16686]
* YAP1 (102134227): transcriptional coactivator YAP1 [K16687]
* SOX2 (141406876): transcription factor SOX2 (SOX group B) [K16796]
* GLI2 (102125979): zinc finger protein GLI2 isoform X1 [K16798]
* AMOT (102117974): angiomotin [K16819]
* WWTR1 (102142937): WW domain-containing transcription regulator protein 1 [K16820]
* FRMD1 (102128923): FERM domain-containing protein 1 [K16821]
* FRMD6 (102117411): FERM domain-containing protein 6 [K16822]
* TP53BP2 (102123065): apoptosis-stimulating of p53 protein 2 [K16823]
* ID2 (101866775): DNA-binding protein inhibitor ID-2 [K17693]
* FGF1 (102134593): fibroblast growth factor 1 isoform X1 [K18496]
* PRKCZ (101925905): protein kinase C zeta type isoform X1 [K18952; EC 2.7.11.13]
* SMAD7 (102135893): mothers against decapentaplegic homolog 7 isoform X1 [K19631]
* GDF6 (102115685): growth/differentiation factor 6 [K20012]
* GDF7 (102131536): growth/differentiation factor 7 [K20013]
* DLG3 (102136736): discs large protein 3 [K21098]
* BMP2 (102145501): bone morphogenetic protein 2 [K21283]
* SMAD3 (102146086): mothers against decapentaplegic homolog 3 isoform X2 [K23605]
* DLG5 (101926501): discs large protein 5 [K24050]
